Organism: Lotus japonicus
Source: MapMan bin assignment (MapMan store resource 543)

Genes assigned to this bin (2):
- lotjagi2g1v0227900
- lotjagi6g1v0084100

MapMan bin: Protein homeostasis > proteolysis > threonine-type peptidase activities > T3-class gamma-glutamyl transpeptidase (GGT)
Identifier: 19.4.4.1
Parent bin: Protein homeostasis > proteolysis > threonine-type peptidase activities
